Organism: Rattus norvegicus (translated from human by orthology)
Evidence: text mining, prediction, high-throughput screens or automatic expansion of pathway diagrams; not curated as such by hand

Text-mined or predicted regulation:
Egfr acts on [this gene product] [BEL-Large-Corpus; PMID 16144838]
Creb1 (Cyclic AMP-responsive element-binding protein 1) induces transcription of [this gene product] [GEREDB; PMID 15229105]
Transcription factors without a cited paper, each regulates transcription of [this gene product]: A0A8I5ZMQ8, Egr1, Foxa1, Gata2, Tal1, Tp53 [PAZAR, DoRothEA confidence D]; A0A8I5ZMT2, Lhx2, Runx2, Sox11 [ReMap, DoRothEA confidence D]; A6IHU9 [PAZAR, ReMap, DoRothEA confidence B]; Otx2 [JASPAR, ReMap, DoRothEA confidence C]

Target: Trpc4
Identifier: F7FEC4